# Tor1a
Organism: Rattus norvegicus (translated from human by orthology)
Identifier: Q68G38
Protein name: Torsin-1A

Regulation collected from pathway and interaction resources:
Klc1 activates Tor1a [SIGNOR; PMID 14970196]
Thap1 (THAP domain-containing protein 1) represses transcription of Tor1a [ExTRI, GEREDB, GOA; PMID 20976771]
Binding partners, no direction known: Snca [BioGRID, HPRD, Wang; PMID 11438481]; Tor1aip2 [HINT, HPRD, IntAct, SPIKE; PMID 15767459, 23569223, 25352667, 27490483, 33961781, 17145710]; Tor1b [BioGRID, HINT, HPRD; PMID 15147511, 33961781]